L-phenylalanine biosynthesis in Photobacterium aphoticum

Class: Amino-acid biosynthesis. Proteins placed by automatic annotation (unreviewed entries).

Sub-pathway: phenylpyruvate from prephenate
Step 1 of 1: prephenate dehydratase (EC 4.2.1.51); chorismate mutase (EC 5.4.99.5). Genes: pheA (ABT58_19530, A0A0J1GH26)
  prephenate + H(+) = 3-phenylpyruvate + CO2 + H2O [RHEA:21648]
  chorismate = prephenate [RHEA:13897]
